Cysteine and methionine metabolism - Bacillus velezensis YAU B9601-Y2
KEGG pathway bya00270
Organism: Bacillus velezensis YAU B9601-Y2 (Prokaryotes > Bacteria > Bacilli > Bacillus)
Derived from the reference map by orthology, which does not show that the pathway is active here.
Class: Metabolism > Amino acid metabolism

## Methionine salvage pathway (module M00034, complete in this genome)
1) L-Methionine => S-Adenosyl-L-methionine. Orthophosphate + Diphosphate + S-Adenosyl-L-methionine <=> ATP + L-Methionine + H2O (R00177, EC 2.5.1.6). Catalysed by S-adenosylmethionine synthetase: metK (BANAU_2967).
2) S-Adenosyl-L-methionine => S-Adenosylmethioninamine. S-Adenosyl-L-methionine + H+ <=> S-Adenosylmethioninamine + CO2 (R00178, EC 4.1.1.50). Catalysed by S-adenosylmethionine decarboxylase: speD (BANAU_2820).
3) S-Adenosylmethioninamine => 5'-Methylthioadenosine. S-Adenosylmethioninamine + Putrescine <=> 5'-Methylthioadenosine + Spermidine (R01920, EC 2.5.1.16). Catalysed by spermidine synthase: speE (BANAU_3645).
4) 5'-Methylthioadenosine => 5-Methylthio-D-ribose. 5'-Methylthioadenosine + H2O <=> Adenine + 5-Methylthio-D-ribose (R01401, EC 3.2.2.9). Catalysed by adenosylhomocysteine nucleosidase: mtn (BANAU_2595).
5) 5-Methylthio-D-ribose => S-Methyl-5-thio-D-ribose 1-phosphate. ATP + 5-Methylthio-D-ribose <=> ADP + S-Methyl-5-thio-D-ribose 1-phosphate (R04143, EC 2.7.1.100). Catalysed by 5-methylthioribose kinase: mtnK (BANAU_1270).
* Alternative to steps 4-5: 5'-Methylthioadenosine => S-Methyl-5-thio-D-ribose 1-phosphate. 5'-Methylthioadenosine + Orthophosphate <=> Adenine + S-Methyl-5-thio-D-ribose 1-phosphate (R01402, EC 2.4.2.28). Catalysed by purine-nucleoside/S-methyl-5'-thioadenosine phosphorylase / adenosine deaminase: ylmD (BANAU_1488).
6) S-Methyl-5-thio-D-ribose 1-phosphate <=> S-Methyl-5-thio-D-ribulose 1-phosphate (R04420, EC 5.3.1.23). Catalysed by methylthioribose-1-phosphate isomerase: mtnA1 (BANAU_1269).
7) S-Methyl-5-thio-D-ribulose 1-phosphate => 2,3-Diketo-5-methylthiopentyl-1-phosphate. S-Methyl-5-thio-D-ribulose 1-phosphate <=> 2,3-Diketo-5-methylthiopentyl-1-phosphate + H2O (R07392, EC 4.2.1.109). Catalysed by methylthioribulose-1-phosphate dehydratase: mtnB (BANAU_1275).
8) 2,3-Diketo-5-methylthiopentyl-1-phosphate <=> 2-Hydroxy-3-keto-5-methylthiopentenyl-1-phosphate (R07393, EC 5.3.2.5). Catalysed by 2,3-diketo-5-methylthiopentyl-1-phosphate enolase: mtnW (BANAU_1273).
9) 2-Hydroxy-3-keto-5-methylthiopentenyl-1-phosphate => 1,2-Dihydroxy-5-(methylthio)pent-1-en-3-one. 2-Hydroxy-3-keto-5-methylthiopentenyl-1-phosphate + H2O <=> 1,2-Dihydroxy-5-(methylthio)pent-1-en-3-one + Orthophosphate (R07394, EC 3.1.3.87). Catalysed by 2-hydroxy-3-keto-5-methylthiopentenyl-1-phosphate phosphatase: mtnX (BANAU_1274).
10) 1,2-Dihydroxy-5-(methylthio)pent-1-en-3-one => 4-Methylthio-2-oxobutanoic acid. 1,2-Dihydroxy-5-(methylthio)pent-1-en-3-one + Oxygen <=> 4-Methylthio-2-oxobutanoic acid + Formate (R07364, EC 1.13.11.54). Catalysed by 1,2-dihydroxy-3-keto-5-methylthiopentene dioxygenase: mtnZ (BANAU_1276).
11) 4-Methylthio-2-oxobutanoic acid <=> L-Methionine. L-Glutamine + 4-Methylthio-2-oxobutanoic acid <=> 2-Oxoglutaramate + L-Methionine (R12507, EC 2.6.1.117). Catalysed by L-glutamine---4-(methylsulfanyl)-2-oxobutanoate aminotransferase: mtnE (BANAU_1272).

## Methionine biosynthesis, aspartate => homoserine => methionine (module M00017, complete in this genome)
1) L-Aspartate => 4-Phospho-L-aspartate. ATP + L-Aspartate <=> ADP + 4-Phospho-L-aspartate (R00480, EC 2.7.2.4). Catalysed by aspartate kinase: lysC (BANAU_2768), yclM (BANAU_0340), dapG (BANAU_1630).
2) 4-Phospho-L-aspartate => L-Aspartate 4-semialdehyde. L-Aspartate 4-semialdehyde + Orthophosphate + NADP+ <=> 4-Phospho-L-aspartate + NADPH + H+ (R02291, EC 1.2.1.11). Catalysed by aspartate-semialdehyde dehydrogenase: asd (BANAU_1629).
3) L-Aspartate 4-semialdehyde <=> L-Homoserine. L-Homoserine + NAD+ <=> L-Aspartate 4-semialdehyde + NADH + H+ (R01773, EC 1.1.1.3). Catalysed by homoserine dehydrogenase: hom (BANAU_3126). Alternatively: L-Homoserine + NADP+ <=> L-Aspartate 4-semialdehyde + NADPH + H+ (R01775, EC 1.1.1.3). Catalysed by homoserine dehydrogenase: hom.
4) L-Homoserine <=> O-Succinyl-L-homoserine. Succinyl-CoA + L-Homoserine <=> CoA + O-Succinyl-L-homoserine (R01777, EC 2.3.1.46). Catalysed by homoserine O-succinyltransferase/O-acetyltransferase: metA (BANAU_2111).
5) O-Succinyl-L-homoserine => L-Cystathionine. O-Succinyl-L-homoserine + L-Cysteine <=> L-Cystathionine + Succinate (R03260, EC 2.5.1.48). Catalysed by cystathionine gamma-synthase: yjcI (BANAU_1099).
6) From the product of step 3: L-Homoserine => O-Phospho-L-homoserine. ATP + L-Homoserine <=> ADP + O-Phospho-L-homoserine (R01771, EC 2.7.1.39). Catalysed by homoserine kinase: thrB (BANAU_3124).
7) O-Phospho-L-homoserine => L-Cystathionine. Reaction R13363. No gene is listed for this step.
8) L-Cystathionine => L-Homocysteine. L-Cystathionine + H2O <=> L-Homocysteine + Ammonia + Pyruvate (R01286, EC 4.4.1.13). Catalysed by cysteine-S-conjugate beta-lyase: yjcJ (BANAU_1100); cysteine-S-conjugate beta-lyase: patB (BANAU_3043).
9) L-Homocysteine => L-Methionine. 5-Methyltetrahydrofolate + L-Homocysteine <=> Tetrahydrofolate + L-Methionine (R00946, EC 2.1.1.13). Catalysed by methionine synthase / methylenetetrahydrofolate reductase (NADH): yitJ (BANAU_1008). Alternatively: 5-Methyltetrahydropteroyltri-L-glutamate + L-Homocysteine <=> Tetrahydropteroyltri-L-glutamate + L-Methionine (R04405, EC 2.1.1.14). Catalysed by 5-methyltetrahydropteroyltriglutamate--homocysteine methyltransferase: metE (BANAU_1240).

## Cysteine biosynthesis, methionine => cysteine (module M00609, complete in this genome)
1) L-Methionine => S-Adenosyl-L-methionine. Reaction R00177 (metK), as in step 1 of module M00034.
2) S-Adenosyl-L-methionine <=> S-Adenosyl-L-homocysteine (R10404, EC 2.1.1.-). Catalysed by putative AdoMet-dependent methyltransferase: yrrT (BANAU_2596).
3) S-Adenosyl-L-homocysteine => S-Ribosyl-L-homocysteine. S-Adenosyl-L-homocysteine + H2O <=> S-Ribosyl-L-homocysteine + Adenine (R00194, EC 3.2.2.9). Catalysed by adenosylhomocysteine nucleosidase: mtn.
4) S-Ribosyl-L-homocysteine => L-Homocysteine. S-Ribosyl-L-homocysteine <=> (S)-4,5-Dihydroxypentane-2,3-dione + L-Homocysteine (R01291, EC 4.4.1.21). Catalysed by S-ribosylhomocysteine lyase: luxS (BANAU_2979).
5) L-Homocysteine => L-Cystathionine. O-Acetyl-L-serine + L-Homocysteine <=> L-Cystathionine + Acetate (R10305, EC 2.5.1.134). Catalysed by cystathionine beta-synthase (O-acetyl-L-serine): yrhA (BANAU_2594).
6) L-Cystathionine <=> L-Cysteine. L-Cystathionine + H2O <=> L-Cysteine + Ammonia + 2-Oxobutanoate (R01001, EC 4.4.1.1). Catalysed by cystathionine gamma-lyase / homocysteine desulfhydrase: yrhB (BANAU_2593).

## Cysteine biosynthesis, serine => cysteine (module M00021, complete in this genome)
1) L-Serine <=> O-Acetyl-L-serine. L-Serine + Acetyl-CoA <=> O-Acetyl-L-serine + CoA (R00586, EC 2.3.1.30). Catalysed by serine O-acetyltransferase: cysE (BANAU_0092).
2) O-Acetyl-L-serine + Hydrogen sulfide => L-Cysteine. O-Acetyl-L-serine + Hydrogen sulfide <=> L-Cysteine + Acetate (R00897, EC 2.5.1.47). Catalysed by cysteine synthase: ytkP (BANAU_2923), cysK (BANAU_0073).

## Further reactions
* 1,2-Dihydroxy-5-(methylthio)pent-1-en-3-one => 3-(Methylthio)propanoate. 1,2-Dihydroxy-5-(methylthio)pent-1-en-3-one + Oxygen <=> 3-(Methylthio)propanoate + Formate + CO (R07363, EC 1.13.11.53). Catalysed by 1,2-dihydroxy-3-keto-5-methylthiopentene dioxygenase: mtnZ.
* L-Homocysteine => L-Methionine. S-Methyl-L-methionine + L-Homocysteine <=> 2 L-Methionine (R11063, EC 2.1.1.10). Catalysed by homocysteine S-methyltransferase: mmuM (BANAU_0224).
* L-Homoserine => O-Acetyl-L-homoserine. Acetyl-CoA + L-Homoserine <=> CoA + O-Acetyl-L-homoserine (R01776, EC 2.3.1.31). Catalysed by homoserine O-succinyltransferase/O-acetyltransferase: metA.
* O-Acetyl-L-homoserine => L-Homocysteine. O-Acetyl-L-homoserine + Thiosulfate + Thioredoxin + H+ <=> L-Homocysteine + Sulfite + Thioredoxin disulfide + Acetate (R02026). Catalysed by cystathionine gamma-synthase: yjcI.
* O-Acetyl-L-homoserine => L-Cystathionine. O-Acetyl-L-homoserine + L-Cysteine <=> L-Cystathionine + Acetate (R03217, EC 2.5.1.48). Catalysed by cystathionine gamma-synthase: yjcI.
* O-Succinyl-L-homoserine => 2-Oxobutanoate. O-Succinyl-L-homoserine + H2O <=> 2-Oxobutanoate + Succinate + Ammonia (R00999, EC 2.5.1.48). Catalysed by cystathionine gamma-synthase: yjcI.
* 2-Oxobutanoate <=> (S)-2-Aminobutanoate. (S)-2-Aminobutanoate + 2-Oxoglutarate <=> 2-Oxobutanoate + L-Glutamate (R10991, EC 2.6.1.42). Catalysed by branched-chain amino acid aminotransferase: ywaA3 (BANAU_3757), ywaA1 (BANAU_0222).
* O-Succinyl-L-homoserine => L-Homocysteine. O-Succinyl-L-homoserine + Hydrogen sulfide <=> L-Homocysteine + Succinate (R01288, EC 2.5.1.48). Catalysed by cystathionine gamma-synthase: yjcI.
* L-Cysteine <=> Pyruvate. L-Cysteine + H2O <=> Hydrogen sulfide + Pyruvate + Ammonia (R00782, EC 4.4.1.1, 4.4.1.13). Catalysed by cysteine-S-conjugate beta-lyase: yjcJ; cysteine-S-conjugate beta-lyase: patB; cystathionine gamma-lyase / homocysteine desulfhydrase: yrhB.
* 3-Sulfino-L-alanine => 3-Sulfinylpyruvate. 3-Sulfino-L-alanine + 2-Oxoglutarate <=> 3-Sulfinylpyruvate + L-Glutamate (R02619, EC 2.6.1.1). Catalysed by aspartate aminotransferase: aatA (BANAU_0590), aspB (BANAU_2203); aspartate aminotransferase: yhdR (BANAU_0885).
* Mercaptopyruvate => 3-Mercaptolactate. 3-Mercaptolactate + NAD+ <=> Mercaptopyruvate + NADH + H+ (R03104, EC 1.1.1.27). Catalysed by L-lactate dehydrogenase: ldh (BANAU_0271).
* L-Cysteine <=> Mercaptopyruvate. L-Cysteine + 2-Oxoglutarate <=> Mercaptopyruvate + Glutamate (R00896, EC 2.6.1.1). Catalysed by aspartate aminotransferase: aatA, aspB; aspartate aminotransferase: yhdR.
* L-Cysteate <=> 3-Sulfopyruvate. L-Cysteate + 2-Oxoglutarate <=> 3-Sulfopyruvate + L-Glutamate (R02433, EC 2.6.1.1). Catalysed by aspartate aminotransferase: aatA, aspB; aspartate aminotransferase: yhdR.
* L-Cysteine <=> D-Cysteine (R00903, EC 5.1.1.10). Catalysed by amino-acid racemase: racX (BANAU_0462).
* L-Cystine => Thiocysteine. L-Cystine + H2O <=> Pyruvate + Ammonia + Thiocysteine (R02408, EC 4.4.1.1, 4.4.1.13). Catalysed by cysteine-S-conjugate beta-lyase: yjcJ; cysteine-S-conjugate beta-lyase: patB; cystathionine gamma-lyase / homocysteine desulfhydrase: yrhB.
* L-Serine => Dehydroalanine. L-Serine <=> Dehydroalanine + H2O (R00590, EC 4.3.1.17). Catalysed by L-serine dehydratase: sdaAB (BANAU_1537), sdaAA (BANAU_1538).
* O-Phospho-L-serine <=> 3-Phosphonooxypyruvate. O-Phospho-L-serine + 2-Oxoglutarate <=> 3-Phosphonooxypyruvate + L-Glutamate (R04173, EC 2.6.1.52). Catalysed by phosphoserine aminotransferase: serC (BANAU_0931).
* 3-Phosphonooxypyruvate <=> 3-Phospho-D-glycerate. 3-Phospho-D-glycerate + NAD+ <=> 3-Phosphonooxypyruvate + NADH + H+ (R01513, EC 1.1.1.95). Catalysed by D-3-phosphoglycerate dehydrogenase / 2-oxoglutarate reductase: yoaD (BANAU_1997), serA (BANAU_2273).
* O-Phospho-L-serine => L-Cysteine. O-Phospho-L-serine + Hydrogen sulfide <=> L-Cysteine + Orthophosphate (R07274, EC 2.5.1.47). Catalysed by cysteine synthase: ytkP, cysK.
* L-Methionine S-oxide => L-Methionine. L-Methionine + Thioredoxin disulfide + H2O <=> L-Methionine S-oxide + Thioredoxin (R02025, EC 1.8.4.14). Catalysed by L-methionine (R)-S-oxide reductase: ytsP (BANAU_2875).
* (2R)-3-Sulfolactate <=> 3-Sulfopyruvate. (2R)-3-Sulfolactate + NAD+ <=> 3-Sulfopyruvate + NADH + H+ (R07136, EC 1.1.1.37). Catalysed by malate dehydrogenase: mdh (BANAU_2831).

## Modules complete in this genome
* Cysteine biosynthesis, serine => cysteine (M00021)
* Methionine salvage pathway (M00034)
* Methionine biosynthesis, aspartate => homoserine => methionine (M00017)
* Cysteine biosynthesis, methionine => cysteine (M00609)
